Retinol metabolism in Varanus komodoensis

Class: Cofactor metabolism. Proteins placed by automatic annotation (unreviewed entries).

Member: NADP-retinol dehydrogenase (EC 1.1.1.300). Genes: RDH10 (A0A8D2IQ92)
  all-trans-retinol + NADP(+) = all-trans-retinal + NADPH + H(+) [RHEA:25033]
